3',5'-cyclic AMP degradation in Asarcornis scutulata

Class: Purine metabolism. Proteins placed by automatic annotation (unreviewed entries).

Sub-pathway: AMP from 3',5'-cyclic AMP
Step 1 of 1: 3',5'-cyclic-AMP phosphodiesterase (EC 3.1.4.53). Genes: Pde4b_0 (ASASCU_R10641, A0A7K7L8J1), Pde8b (ASASCU_R04348, A0A7K7LMJ8), Pde4d (ASASCU_R10807, A0A7K7LMP4)
  3',5'-cyclic AMP + H2O = AMP + H(+) [RHEA:25277]
